One subsystem of Gut microbiome atlas model msp_0141, a genome-scale metabolic model of Blautia massiliensis (metagenomic species pangenome msp_0141): 13 reactions.
The model file names no subsystems; reactions are grouped by the subsystem or pathway that their identifiers have in BiGG, VMH, KEGG or MetaCyc, so a group may be only a fragment of its pathway.

1. ATP:pyruvate,orthophosphate phosphotransferase, EC 2.7.9.1
   PPi + AMP + Phosphoenolpyruvate -> ATP + Phosphate + Pyruvate + H+  (cytosol)

2. Acetyl-CoA:formate C-acetyltransferase, EC 2.3.1.54
   CoA + Pyruvate -> Acetyl-CoA + Formate  (cytosol)

3. (S)-Malate:NADP+ oxidoreductase(oxaloacetate-decarboxylating), EC 1.1.1.38, 1.1.1.39, 1.1.1.40, 4.1.1.3
   NAD + L-Malate <-> NADH + CO2 + Pyruvate  (cytosol)

4. (S)-Malate:NADP+ oxidoreductase(oxaloacetate-decarboxylating), EC 1.1.1.38, 1.1.1.39, 1.1.1.40, 4.1.1.3
   NADP + L-Malate <-> NADPH + CO2 + Pyruvate  (cytosol)

5. (R)-Lactate:NAD+ oxidoreductase, EC 1.1.1.28
   NADH + Pyruvate + H+ -> NAD + D-Lactate  (cytosol)

6. Oxaloacetate carboxy-lyase, EC 4.1.1.3
   Oxaloacetate + H+ -> CO2 + Pyruvate  (cytosol)

7. Acetyl adenylate:CoA ligase (AMP-forming), EC 6.2.1.1
   CoA + Acetyl adenylate -> AMP + Acetyl-CoA  (cytosol)

8. Acetate:CoA ligase (AMP-forming), EC 6.2.1.1
   PPi + Acetyl adenylate -> ATP + Acetate + H+  (cytosol)

9. Acetyl phosphate phosphohydrolase, EC 3.6.1.7
   H2O + Acetylphosphate -> Phosphate + Acetate + 2 H+  (cytosol)

10. S-(2-Hydroxyacyl)glutathione hydrolase, EC 3.1.2.6
   H2O + (R)-S-Lactoylglutathione -> GSH + H+ + D-Lactate  (cytosol)

11. NTP:pyruvate O2-phosphotransferase, EC 2.7.1.40
   Phosphoenolpyruvate + NDP -> Pyruvate + NTP  (cytosol)

12. (R)-S-Lactoylglutathione methylglyoxal-lyase (isomerizing), EC 4.4.1.5
   (R)-S-Lactoylglutathione -> GSH + 2-Oxopropanal  (cytosol)

13. (R)-Lactaldehyde:NAD+ oxidoreductase, EC 1.1.1.78, 1.1.1.79, 1.1.1.21
   NADH + H+ + 2-Oxopropanal -> NAD + D-Lactaldehyde  (cytosol)

Subsystem: Pyruvate metabolism